One subsystem of AGORA2 Aeromonas media ARB13, a genome-scale metabolic model of Aeromonas media ARB13, version 2.01: 12 reactions and 6 genes.

reaction | equation | compartment | EC | gene rule | PMID
adenosylcobinamide-phosphate synthase | adenosyl-cobyric acid + 1-Aminopropan-2-ol + ATP => Adenosyl cobinamide + ADP + H+ + phosphate | cytosol | 6.3.1.10 | Aeromonas_media_ARB13__.RAST.CDS.977 | -
Adenosyl cobinamide kinase | Adenosyl cobinamide + ATP => Adenosyl cobinamide phosphate + ADP + H+ | cytosol | 2.7.1.156 | - | -
Adenosyl cobinamide phosphate guanyltransferase | Adenosyl cobinamide phosphate + GTP + H+ => Adenosine-GDP-cobinamide + Diphosphate | cytosol | 2.7.1.156 | - | -
Adenosylcobalamin 5-phosphate synthase | Adenosine-GDP-cobinamide + N1-(alpha-D-ribosyl)-5,6-dimethylbenzimidazole => Adenosylcobalamin + GMP + H+ | cytosol | 3.1.3.73 | - | -
Cobinamide adenyltransferase | ATP + Cobinamide + H+ <=> Adenosyl cobinamide + triphosphate(5-) | cytosol | 2.5.1.17 | - | -
adenosylcobinamide-phosphate synthase | adenosyl-cobyric acid + D-1-Aminopropan-2-ol O-phosphate + ATP => Adenosyl cobinamide phosphate + ADP + H+ + phosphate | cytosol | 6.3.1.10 | Aeromonas_media_ARB13__.RAST.CDS.977 | -
Oxygen Independent coproporphyrinogen-III oxidase | 2 S-Adenosyl-L-methionine + Coproporphyrinogen III => 2 CO2 + 2 5-Deoxyadenosine + 2 L-methionine + Protoporphyrinogen IX | cytosol | 1.3.99.22 | Aeromonas_media_ARB13__.RAST.CDS.3919 | -
protoporphyrinogen oxidase (anaerobic) | 3 Fumarate + Protoporphyrinogen IX => Protoporphyrin + 3 Succinate | cytosol | 1.3.3.4 | Aeromonas_media_ARB13__.RAST.CDS.612 | -
alpha-ribazole 5-phosphate phosphatase | N1-(5-Phospho-alpha-D-ribosyl)-5,6-dimethylbenzimidazole + H2O => phosphate + N1-(alpha-D-ribosyl)-5,6-dimethylbenzimidazole | cytosol | 3.1.3.- | - | -
sirohydrochlorin ferrochelatase | Fe2+ + sirohydrochlorin => 3 H+ + Siroheme | cytosol | 2.1.1.107, 1.3.1.76, 4.99.1.4 | Aeromonas_media_ARB13__.RAST.CDS.300 or Aeromonas_media_ARB13__.RAST.CDS.1271 | -
S adenosyl L methionine uroporphyrinogen III C methyltransferase | S-Adenosyl-L-methionine + Uroporphyrinogen III <=> S-Adenosyl-L-homocysteine + H+ + Precorrin 1 | cytosol | - | Aeromonas_media_ARB13__.RAST.CDS.1271 or Aeromonas_media_ARB13__.RAST.CDS.1544 or Aeromonas_media_ARB13__.RAST.CDS.300 | -
S adenosyl L methionine precorrin 1 C methyltransferase | S-Adenosyl-L-methionine + Precorrin 1 <=> S-Adenosyl-L-homocysteine + dihydrosirohydrochlorin | cytosol | - | Aeromonas_media_ARB13__.RAST.CDS.300 or Aeromonas_media_ARB13__.RAST.CDS.1271 or Aeromonas_media_ARB13__.RAST.CDS.1544 | -

Subsystem: Vitamin B12 metabolism